Peptide metabolism in Carnobacterium maltaromaticum ATCC 35586
Subsystem of AGORA2 Carnobacterium maltaromaticum ATCC 35586, a genome-scale metabolic model of Carnobacterium maltaromaticum ATCC 35586, version 2.01. It holds 18 reactions and 3 genes.

reaction | equation | compartment | EC | gene rule | PMID
ALAASP1c: Hydrolysis of L-alanyl-L-aspartate | L-alanyl-L-aspartate + H2O <-> L-alanine + L-aspartate | cytosol | 3.4.11.23 | (KQG_RS0106690 or KQG_RS0115295) or KQG_RS0114900 | -
ALAGLN1c: Hydrolysis of L-alanyl-L-glutamine | L-alanyl-L-glutamine + H2O <-> L-alanine + L-glutamine | cytosol | 3.4.11.23 | (KQG_RS0106690 or KQG_RS0115295) or KQG_RS0114900 | -
ALAGLU1c: Hydrolysis of L-alanyl-L-glutamate | L-alanyl-L-glutamate + H2O <-> L-alanine + L-glutamate | cytosol | 3.4.11.23 | (KQG_RS0106690 or KQG_RS0115295) or KQG_RS0114900 | -
ALAGLY1c: Hydrolysis of L-alanylglycine | L-alanylglycine + H2O <-> L-alanine + Glycine | cytosol | 3.4.11.23 | (KQG_RS0115295 or KQG_RS0106690) or KQG_RS0114900 | -
ALAHIS1c: Hydrolysis of L-alanyl-L-histidine | L-alanyl-L-histidine + H2O <-> L-alanine + L-histidine | cytosol | 3.4.11.23 | (KQG_RS0106690 or KQG_RS0115295) or KQG_RS0114900 | -
ALALEU1c: Hydrolysis of L-alanyl-L-leucine | L-alanyl-L-leucine + H2O <-> L-alanine + L-leucine | cytosol | 3.4.11.23 | (KQG_RS0115295 or KQG_RS0106690) or KQG_RS0114900 | -
ALATHR1c: Hydrolysis of L-alanyl-L-threonine | L-alanyl-L-threonine + H2O <-> L-alanine + L-threonine | cytosol | 3.4.11.23 | (KQG_RS0115295 or KQG_RS0106690) or KQG_RS0114900 | -
METALA1c: Hydrolysis of L-methionyl-L-alanine | H2O + L-methionyl-L-alanine <-> L-alanine + L-methionine | cytosol | 3.4.11.23 | (KQG_RS0106690 or KQG_RS0115295) or KQG_RS0114900 | -
GLYMET1c: Hydrolysis of Glycyl-L-methionine | Glycyl-L-methionine + H2O <-> Glycine + L-methionine | cytosol | 3.4.11.23 | (KQG_RS0115295 or KQG_RS0106690) or KQG_RS0114900 | -
GLYASN1c: Hydrolysis of Glycyl-L-asparagine | Glycyl-L-asparagine + H2O <-> L-asparagine + Glycine | cytosol | 3.4.11.23 | (KQG_RS0106690 or KQG_RS0115295) or KQG_RS0114900 | -
GLYASP1c: Hydrolysis of Glycyl-L-aspartate | Glycyl-L-aspartate + H2O <-> L-aspartate + Glycine | cytosol | 3.4.11.23 | (KQG_RS0106690 or KQG_RS0115295) or KQG_RS0114900 | -
GLYGLN1c: Hydrolysis of Glycyl-L-glutamine | Glycyl-L-glutamine + H2O <-> L-glutamine + Glycine | cytosol | 3.4.11.23 | (KQG_RS0106690 or KQG_RS0115295) or KQG_RS0114900 | -
GLYGLU1c: Hydrolysis of Glycyl-L-glutamate | Glycyl-L-glutamate + H2O <-> L-glutamate + Glycine | cytosol | 3.4.11.23 | (KQG_RS0106690 or KQG_RS0115295) or KQG_RS0114900 | -
GLYLEUHYDROc: Hydrolysis of Glycylleucine | Glycylleucine + H2O <-> Glycine + L-leucine | cytosol | 3.4.11.2 | (KQG_RS0115295 or KQG_RS0106690) or KQG_RS0114900 | -
GLYPHEHYc: Hydrolysis of Glycylphenylalanine | Glycylphenylalanine + H2O <-> Glycine + L-phenylalanine | cytosol | 3.4.11.2 | (KQG_RS0106690 or KQG_RS0115295) or KQG_RS0114900 | -
GLYPROPRO1c: Hydrolysis of Prolylglycine | Glycylproline + H2O <-> Glycine + L-proline | cytosol | 3.4.13.18 | (KQG_RS0106690 or KQG_RS0115295) or KQG_RS0114900 | -
GLYTYR1c: Hydrolysis of Glycyl-L-tyrosine | Glycyl-L-tyrosine + H2O <-> Glycine + L-tyrosine | cytosol | 3.4.11.23 | (KQG_RS0106690 or KQG_RS0115295) or KQG_RS0114900 | -
AMPTASEGC: Gly-Cys aminopeptidase | Gly-Cys + H2O -> L-cysteine + Glycine | cytosol | - | (KQG_RS0115295 or KQG_RS0106690) or KQG_RS0114900 | -

Genes: KQG_RS0106690, KQG_RS0115295, KQG_RS0114900